Organism: Bordetella pertussis 18323. Proteins placed by automatic annotation (unreviewed entries).

Sub-pathway: (S)-dihydroorotate from bicarbonate
Step 1 of 3: carbamoyl-phosphate synthase (glutamine-hydrolyzing) (EC 6.3.5.5); glutaminase (EC 3.5.1.2). Genes: carA (BN118_1109, A0A0T7CLY7)
  hydrogencarbonate + L-glutamine + 2 ATP + H2O = carbamoyl phosphate + L-glutamate + 2 ADP + phosphate + 2 H(+) [RHEA:18633]
  L-glutamine + H2O = L-glutamate + NH4(+) [RHEA:15889]
Step 1 of 3: carbamoyl-phosphate synthase (glutamine-hydrolyzing) (EC 6.3.5.5); carbamoyl-phosphate synthase (ammonia) (EC 6.3.4.16). Genes: carB (BN118_1110, A0A0U1RN91)
  hydrogencarbonate + L-glutamine + 2 ATP + H2O = carbamoyl phosphate + L-glutamate + 2 ADP + phosphate + 2 H(+) [RHEA:18633]
  hydrogencarbonate + NH4(+) + 2 ATP = carbamoyl phosphate + 2 ADP + phosphate + 2 H(+) [RHEA:18029]
Step 2 of 3: aspartate carbamoyltransferase (EC 2.1.3.2). Genes: pyrB (BN118_1978, A0A0T7CPD1), pyrB (BN118_0326, A0A0U1RMW1)
  carbamoyl phosphate + L-aspartate = N-carbamoyl-L-aspartate + phosphate + H(+) [RHEA:20013]
Step 3 of 3: dihydroorotase (EC 3.5.2.3). Genes: pyrC (BN118_3155, A0A0T7CSE8)
  (S)-dihydroorotate + H2O = N-carbamoyl-L-aspartate + H(+) [RHEA:24296]

Sub-pathway: orotate from (S)-dihydroorotate (quinone route)
Step 1 of 1: dihydroorotate dehydrogenase (quinone) (EC 1.3.5.2). Genes: pyrD (BN118_3700, A0A0T7CU25)
  (S)-dihydroorotate + a quinone = orotate + a quinol [RHEA:30187]

Sub-pathway: UMP from orotate
Step 1 of 2: orotate phosphoribosyltransferase (EC 2.4.2.10). Genes: pyrE (BN118_0207, A0A0T7CJE8)
  orotidine 5'-phosphate + diphosphate = orotate + 5-phospho-alpha-D-ribose 1-diphosphate [RHEA:10380]
Step 2 of 2: orotidine-5'-phosphate decarboxylase (EC 4.1.1.23). Genes: pyrF (BN118_0882, A0A0T7CL00)
  orotidine 5'-phosphate + H(+) = UMP + CO2 [RHEA:11596]

Pathway: UMP biosynthesis via de novo pathway (pyrimidine metabolism) in Bordetella pertussis 18323.
